L-arginine biosynthesis in Brachionus calyciflorus

Class: Amino-acid biosynthesis. Proteins placed by automatic annotation (unreviewed entries).

Sub-pathway: L-arginine from L-ornithine and carbamoyl phosphate
Step 2 of 3: argininosuccinate synthase (EC 6.3.4.5). Genes: OXX778_LOCUS9225 (A0A813WVQ8)
  L-citrulline + L-aspartate + ATP = 2-(N(omega)-L-arginino)succinate + AMP + diphosphate + H(+) [RHEA:10932]
